EMBL GEMs Rhizobium arenae MIM27: Mannan Metabolism
Organism: Rhizobium arenae MIM27
3 reactions and 1 gene.
The model file names no subsystems; reactions are grouped by the subsystem or pathway that their identifiers have in BiGG, VMH, KEGG or MetaCyc, so a group may be only a fragment of its pathway.

- H2O + Mannotetraose → D-Mannose + Mannotriose (beta-1,4) in the cytosol. Mannase, encoded by WP_075292679.1.
- H2O + Mannotriose (beta-1,4) → D-Mannose + Mannobiose (beta-1,4) in the cytosol. Mannase, encoded by WP_075292679.1.
- H2O + Mannobiose (beta-1,4) → 2 D-Mannose in the cytosol. Mannase, encoded by WP_075292679.1.